A KEGG organism pathway
Organism: Devosia salina (Prokaryotes > Bacteria > Alphaproteobacteria > Devosia)
Projected from a reference pathway through KEGG orthologs, so not all of it need apply to this organism.

## Interactions and regulation (reference wiring, genes placed by orthology)
- Orthophosphate is linked to K1X15_01330 [phoR] (relation type not given).
- K1X15_01330 [phoR] activates phoB/K1X15_04855 [phoB] by phosphorylation.
- Potassium cation activates K1X15_08840 [kdpD].
- K1X15_08840 [kdpD] activates K1X15_08835 [kdpE] by phosphorylation.
- K1X15_08835 [kdpE] induces expression of kdpA, kdpB and kdpC.
- K1X15_05675 [tctE] activates K1X15_05680 [tctD] by phosphorylation.
- K1X15_05680 [tctD] induces expression of K1X15_05660 [tctA] group (K1X15_05660 [tctA], K1X15_15325 [tctA], K1X15_15505 [tctA], K1X15_20520 [tctA]), K1X15_05655 [tctB] group (K1X15_05655 [tctB], K1X15_15330 [tctB], K1X15_15510 [tctB], K1X15_20515 [tctB]) and K1X15_05650 [tctC] group (K1X15_05650 [tctC], K1X15_15335 [tctC], K1X15_15515 [tctC], K1X15_20510 [tctC]).
- K1X15_20450 [glnD] activates K1X15_07770 [glnB].
- K1X15_07770 [glnB] activates K1X15_08355 [glnL].
- K1X15_08355 [glnL] activates ntrC by phosphorylation.
- ntrC induces expression of glnA/K1X15_09825 [glnA]/K1X15_00150 [glnA].
- Nitrogen is linked to K1X15_08355 [glnL] and K1X15_08345 [ntrY] (relation type not given).
- K1X15_08345 [ntrY] activates K1X15_08340 [ntrX] by phosphorylation.
- Succinate/(S)-Malate/L-Aspartate is linked to K1X15_15340 [dctB]/K1X15_01380 [dctB] (relation type not given).
- K1X15_15340 [dctB]/K1X15_01380 [dctB] activates K1X15_15345 [dctD]/K1X15_01385 [dctD] by phosphorylation.
- K1X15_00825 [chvG] activates K1X15_00830 [chvI] by phosphorylation.
- The complex of K1X15_16295 [cheA]/K1X15_18300 [cheA] + K1X15_02650 [mcp] group (K1X15_02650 [mcp], K1X15_15990 [mcp], K1X15_16305 [mcp], K1X15_16310 [mcp], K1X15_18215 [mcp], K1X15_18225 [mcp], K1X15_18230 [mcp], K1X15_18235 [mcp], K1X15_18275 [mcp], K1X15_19340 [mcp], K1X15_19430 [mcp], K1X15_19620 [mcp], K1X15_18240 [mcp], K1X15_18245 [mcp], K1X15_18250 [mcp]) + K1X15_10755 [cheW] group (K1X15_10755 [cheW], K1X15_16300 [cheW], K1X15_16315 [cheW], K1X15_18295 [cheW]) activates K1X15_02555 [cheY] group (K1X15_02555 [cheY], K1X15_16290 [cheY], K1X15_16465 [cheY], K1X15_18260 [cheY], K1X15_18305 [cheY]) and K1X15_16325 [cheB]/K1X15_18265 [cheB] by phosphorylation.
- K1X15_16325 [cheB]/K1X15_18265 [cheB] inhibits K1X15_02650 [mcp] group by demethylation.
- K1X15_16320 [cheR]/K1X15_18270 [cheR] activates K1X15_02650 [mcp] group by methylation.
- K1X15_04935 [divJ] activates K1X15_08640 [pleD] and K1X15_08645 [divK] by phosphorylation.
- K1X15_08645 [divK] activates K1X15_05230 [pleC]/K1X15_05310 [pleC].
- K1X15_08645 [divK] indirectly inhibits K1X15_11405 [cckA].
- K1X15_11405 [cckA] activates K1X15_16460 [chpT] by phosphorylation.
- K1X15_16460 [chpT] inhibits K1X15_17270 [cpdR] by phosphorylation.
- K1X15_16460 [chpT] activates K1X15_16480 [ctrA] by phosphorylation.
- K1X15_05230 [pleC]/K1X15_05310 [pleC] activates K1X15_08640 [pleD] by phosphorylation.
- K1X15_08640 [pleD] is linked to 3',5'-Cyclic diGMP (relation type not given).
- Oxygen is linked to K1X15_07115 [fixL] (relation type not given).
- K1X15_07115 [fixL] activates K1X15_07120 [fixJ] by phosphorylation.
- K1X15_07120 [fixJ] induces expression of K1X15_07125 [fixK].
- K1X15_16280 [rpfG] acts indirectly on rpoN.
- K1X15_00075 [regB] activates K1X15_00080 [regA] by phosphorylation.
- K1X15_00080 [regA] induces expression of K1X15_02080 [CYC], petA, K1X15_14445 [CYTB], K1X15_14440 [CYC1], ccoN, ccoO, K1X15_15450 [ccoQ], ccoP, K1X15_03415 [cydA]/K1X15_04670 [cydA], cydB and cydX.

## Genes
- K1X15_01330: GHKL domain-containing protein [K07636; EC 2.7.13.3]
- K1X15_04855: response regulator [K07657]
- phoB (K1X15_13710): phosphate regulon transcriptional regulator PhoB [K07657]
- K1X15_20965: alkaline phosphatase D family protein [K01113; EC 3.1.3.1]
- K1X15_13685: substrate-binding domain-containing protein [K02040]
- K1X15_03860: response regulator [K07659]
- K1X15_05210: Do family serine endopeptidase [K04771; EC 3.4.21.107]
- K1X15_11565: hypothetical protein [K02406]
- K1X15_11570: hypothetical protein [K02406]
- K1X15_13515: hypothetical protein [K02406]
- motA (K1X15_13925): flagellar motor stator protein MotA [K02556]
- K1X15_08840: sensor histidine kinase KdpD [K07646; EC 2.7.13.3]
- K1X15_08835: response regulator transcription factor [K07667]
- kdpA (K1X15_08855): potassium-transporting ATPase subunit KdpA [K01546]
- kdpB (K1X15_08850): potassium-transporting ATPase subunit KdpB [K01547; EC 7.2.2.6]
- kdpC (K1X15_08845): potassium-transporting ATPase subunit KdpC [K01548]
- K1X15_05675: extracellular solute-binding protein [K07649; EC 2.7.13.3]
- K1X15_05680: response regulator transcription factor [K07774]
- K1X15_05660: tripartite tricarboxylate transporter permease [K07793]
- K1X15_15325: tripartite tricarboxylate transporter permease [K07793]
- K1X15_15505: tripartite tricarboxylate transporter permease [K07793]
- K1X15_20520: tripartite tricarboxylate transporter permease [K07793]
- K1X15_05655: tripartite tricarboxylate transporter TctB family protein [K07794]
- K1X15_15330: tripartite tricarboxylate transporter TctB family protein [K07794]
- K1X15_15510: tripartite tricarboxylate transporter TctB family protein [K07794]
- K1X15_20515: tripartite tricarboxylate transporter TctB family protein [K07794]
- K1X15_05650: tripartite tricarboxylate transporter substrate binding protein [K07795]
- K1X15_15335: tripartite tricarboxylate transporter substrate binding protein BugD [K07795]
- K1X15_15515: tripartite tricarboxylate transporter substrate binding protein [K07795]
- K1X15_20510: tripartite tricarboxylate transporter substrate binding protein [K07795]
- K1X15_06505: COX15/CtaA family protein [K02259; EC 1.17.99.9]
- dnaA (K1X15_00005): chromosomal replication initiator protein DnaA [K02313]
- K1X15_00825: sensor histidine kinase [K14980; EC 2.7.13.3]
- K1X15_00830: response regulator transcription factor [K14981]
- K1X15_09970: CoA ester lyase [K01644; EC 4.1.3.34]
- K1X15_17875: Flp family type IVb pilin [K02651]
- K1X15_19910: Flp family type IVb pilin [K02651]
- K1X15_02000: Flp family type IVb pilin [K02651]
- cpaB (K1X15_02010): Flp pilus assembly protein CpaB [K02279]
- K1X15_02015: type II and III secretion system protein family protein [K02280]
- K1X15_02020: AAA family ATPase [K02282]
- K1X15_02025: CpaF family protein [K02283; EC 7.4.2.8]
- K1X15_02030: type II secretion system F family protein [K12510]
- K1X15_02035: type II secretion system F family protein [K12511]
- K1X15_00425: hypothetical protein [K27080]
- K1X15_20450: [protein-PII] uridylyltransferase [K00990; EC 2.7.7.59]
- K1X15_07770: P-II family nitrogen regulator [K04751]
- K1X15_08355: PAS domain-containing protein [K07708; EC 2.7.13.3]
- ntrC (K1X15_08350): nitrogen regulation protein NR(I) [K07712]
- glnA (K1X15_07775): type I glutamate--ammonia ligase [K01915; EC 6.3.1.2]
- K1X15_09825: glutamine synthetase family protein [K01915; EC 6.3.1.2]
- K1X15_00150: glutamine synthetase family protein [K01915; EC 6.3.1.2]
- K1X15_08345: PAS domain-containing sensor histidine kinase [K13598; EC 2.7.13.3]
- K1X15_08340: sigma-54 dependent transcriptional regulator [K13599]
- K1X15_03640: acetyl-CoA C-acetyltransferase [K00626; EC 2.3.1.9]
- K1X15_17090: acetyl-CoA C-acetyltransferase [K00626; EC 2.3.1.9]
- K1X15_19100: thiolase family protein [K00626; EC 2.3.1.9]
- K1X15_01020: thiolase family protein [K00626; EC 2.3.1.9]
- K1X15_15340: two-component sensor histidine kinase [K10125; EC 2.7.13.3]
- K1X15_01380: hypothetical protein [K10125; EC 2.7.13.3]
- K1X15_15345: sigma-54 dependent transcriptional regulator [K10126]
- K1X15_01385: sigma-54 dependent transcriptional regulator [K10126]
- rpoN (K1X15_20770): RNA polymerase factor sigma-54 [K03092]
- K1X15_16320: chemotaxis protein CheR [K00575; EC 2.1.1.80]
- K1X15_18270: protein-glutamate O-methyltransferase CheR [K00575; EC 2.1.1.80]
- K1X15_02650: HAMP domain-containing protein [K03406]
- K1X15_15990: HAMP domain-containing protein [K03406]
- K1X15_16305: HAMP domain-containing protein [K03406]
- K1X15_16310: MCP four helix bundle domain-containing protein [K03406]
- K1X15_18215: hypothetical protein [K03406]
- K1X15_18225: hypothetical protein [K03406]
- K1X15_18230: PAS domain S-box protein [K03406]
- K1X15_18235: HAMP domain-containing protein [K03406]
- K1X15_18275: hypothetical protein [K03406]
- K1X15_19340: PAS domain-containing protein [K03406]
- K1X15_19430: HAMP domain-containing protein [K03406]
- K1X15_19620: methyl-accepting chemotaxis protein [K03406]
- K1X15_18240: Cache 3/Cache 2 fusion domain-containing protein [K03406]
- K1X15_18245: Cache 3/Cache 2 fusion domain-containing protein [K03406]
- K1X15_18250: Cache 3/Cache 2 fusion domain-containing protein [K03406]
- K1X15_10755: chemotaxis protein CheW [K03408]
- K1X15_16300: chemotaxis protein CheW [K03408]
- K1X15_16315: chemotaxis protein CheW [K03408]
- K1X15_18295: chemotaxis protein CheW [K03408]
- K1X15_16295: chemotaxis protein CheA [K03407; EC 2.7.13.3]
- K1X15_18300: chemotaxis protein CheA [K03407; EC 2.7.13.3]
- K1X15_02555: response regulator [K03413]
- K1X15_16290: response regulator [K03413]
- K1X15_16465: response regulator [K03413]
- K1X15_18260: response regulator [K03413]
- K1X15_18305: response regulator [K03413]
- K1X15_16325: chemotaxis response regulator protein-glutamate methylesterase [K03412; EC 3.1.1.61, 3.5.1.44]
- K1X15_18265: chemotaxis response regulator protein-glutamate methylesterase [K03412; EC 3.1.1.61, 3.5.1.44]
- K1X15_05230: hypothetical protein [K07716; EC 2.7.13.3]
- K1X15_05310: HAMP domain-containing histidine kinase [K07716; EC 2.7.13.3]
- K1X15_08640: PleD family two-component system response regulator [K02488; EC 2.7.7.65]
- K1X15_04935: PAS domain-containing sensor histidine kinase [K11357; EC 2.7.13.3]
- K1X15_08645: response regulator [K11443]
- K1X15_11405: response regulator [K13587; EC 2.7.13.3]
- K1X15_16460: histidine phosphotransferase [K13588]
- K1X15_16480: response regulator transcription factor [K13584]
- K1X15_17270: response regulator [K13589]
- K1X15_07115: PAS domain S-box protein [K14986; EC 2.7.13.3]
- K1X15_07120: response regulator [K14987]
- K1X15_07125: helix-turn-helix domain-containing protein [K15861]
- K1X15_16405: sigma-54 dependent transcriptional regulator [K10943]
- K1X15_16280: response regulator [K13815]
- K1X15_00305: cyclic nucleotide-binding domain-containing protein [K10914]
- K1X15_00075: ActS/PrrB/RegB family redox-sensitive histidine kinase [K15011; EC 2.7.13.3]
- K1X15_00080: ActR/PrrA/RegA family redox response regulator transcription factor [K15012]
- petA (K1X15_14450): ubiquinol-cytochrome c reductase iron-sulfur subunit [K00411; EC 7.1.1.8]
- K1X15_14445: cytochrome b/b6 [K00412]
- K1X15_14440: cytochrome c1 [K00413]
- K1X15_02080: cytochrome c family protein [K08738]
- ccoN (K1X15_15440): cytochrome-c oxidase, cbb3-type subunit I [K00404; EC 7.1.1.9]
- ccoO (K1X15_15445): cytochrome-c oxidase, cbb3-type subunit II [K00405]
- K1X15_15450: cbb3-type cytochrome c oxidase subunit 3 [K00407]
- ccoP (K1X15_15455): cytochrome-c oxidase, cbb3-type subunit III [K00406]
- K1X15_03415: cytochrome ubiquinol oxidase subunit I [K00425; EC 7.1.1.7]
- K1X15_04670: cytochrome ubiquinol oxidase subunit I [K00425; EC 7.1.1.7]
- cydB (K1X15_03410): cytochrome d ubiquinol oxidase subunit II [K00426; EC 7.1.1.7]
- cydB (K1X15_04675): cytochrome d ubiquinol oxidase subunit II [K00426; EC 7.1.1.7]
- cydX (K1X15_04680): cytochrome bd-I oxidase subunit CydX [K00424; EC 7.1.1.7]
- K1X15_06865: TolC family outer membrane protein [K12340]
- K1X15_06480: polysaccharide export protein [K01991]
- K1X15_06485: GumC family protein [K16692; EC 2.7.10.3]
- K1X15_15585: hypothetical protein

This pathway is Two-component system - Devosia salina.
KEGG pathway dsal02020
Class: Environmental Information Processing > Signal transduction
